A KEGG organism pathway
Organism: Paracoccus saliphilus (Prokaryotes > Bacteria > Alphaproteobacteria > Paracoccus)
Derived from the reference map by orthology, which does not show that the pathway is active here.

Reactions:
  Urea => CO2. Urea + H2O <=> CO2 + 2 Ammonia (R00131, EC 3.5.1.5). Catalysed by urease subunit alpha: ureC (JHX88_21435); urease subunit beta: JHX88_21440; urease subunit gamma: JHX88_21450.
  Urea-1-carboxylate => CO2. Urea-1-carboxylate + H2O <=> 2 CO2 + 2 Ammonia (R00005, EC 3.5.1.54). Catalysed by allophanate hydrolase: JHX88_20645.
  Urea => HCO3-. Urea + 2 H2O <=> HCO3- + 2 Ammonia (R13420, EC 3.5.1.5). Catalysed by urease subunit alpha: ureC; urease subunit beta: JHX88_21440; urease subunit gamma: JHX88_21450.

Name of this pathway: Atrazine degradation - Paracoccus saliphilus
KEGG pathway psap00791
Class: Metabolism > Xenobiotics biodegradation and metabolism
